L-leucine biosynthesis in Pseudomyxococcus hansupus

Class: Amino-acid biosynthesis. Proteins placed by automatic annotation (unreviewed entries).

Sub-pathway: L-leucine from 3-methyl-2-oxobutanoate
Step 4 of 4: branched-chain-amino-acid transaminase (EC 2.6.1.42). Genes: ilvE (A176_004023, A0A0H4WUI8)
  L-valine + 2-oxoglutarate = 3-methyl-2-oxobutanoate + L-glutamate [RHEA:24813]
  L-leucine + 2-oxoglutarate = 4-methyl-2-oxopentanoate + L-glutamate [RHEA:18321]
  L-isoleucine + 2-oxoglutarate = (S)-3-methyl-2-oxopentanoate + L-glutamate [RHEA:24801]
